DLG3: predicted functional interactions
Reactome functional interaction network. Organism: Homo sapiens.

- DLG3 has a predicted functional interaction (classifier score) with APC (0.89), DLG2 (0.97), SYNGAP1 (0.94).